Organism: Durio zibethinus
Source: MapMan bin assignment (PLAZA 5.0)

Genes assigned to this bin (1):
- Duzib068G0085

MapMan bin: Chromatin organisation > post-translational histone modification > histone lysine methylation > JmjC group histone demethylase activities > histone demethylase (KDM5)
Identifier: 12.3.3.8.2
Parent bin: Chromatin organisation > post-translational histone modification > histone lysine methylation > JmjC group histone demethylase activities
